A KEGG organism pathway
Organism: Megamonas hypermegale (Prokaryotes > Bacteria > other Bacillota > Megamonas)
The steps and any description are KEGG's general ones. This genome's genes are matched to them by orthology.

## Reaction sequence 1
1. L-Aspartate => Iminoaspartate. L-Aspartate + Oxygen <=> Iminoaspartate + Hydrogen peroxide (R00481, EC 1.4.3.16). Catalysed by L-aspartate oxidase: MHY_05060.
2. Iminoaspartate => Quinolinate. Quinolinate + 2 H2O + Orthophosphate <=> Iminoaspartate + Glycerone phosphate (R04292, EC 2.5.1.72). Catalysed by quinolinate synthase: MHY_05070.
3. Quinolinate => Nicotinate D-ribonucleotide. Nicotinate D-ribonucleotide + Diphosphate + CO2 <=> Quinolinate + 5-Phospho-alpha-D-ribose 1-diphosphate (R03348, EC 2.4.2.19). Catalysed by nicotinate-nucleotide pyrophosphorylase (carboxylating): MHY_05050.
4. Nicotinate D-ribonucleotide <=> Deamino-NAD+. ATP + Nicotinate D-ribonucleotide <=> Diphosphate + Deamino-NAD+ (R03005, EC 2.7.7.18). Catalysed by nicotinate-nucleotide adenylyltransferase: MHY_23270.
5. Deamino-NAD+ => NAD+. ATP + Deamino-NAD+ + L-Glutamine + H2O <=> AMP + Diphosphate + NAD+ + L-Glutamate (R00257, EC 6.3.5.1). Catalysed by NAD+ synthase (glutamine-hydrolysing): MHY_16230.

## Further reactions
Nicotinate D-ribonucleotide <=> Nicotinate. Nicotinate D-ribonucleotide + Diphosphate + ADP + Orthophosphate <=> Nicotinate + 5-Phospho-alpha-D-ribose 1-diphosphate + ATP + H2O + H+ (R01724, EC 6.3.4.21). Catalysed by nicotinate phosphoribosyltransferase: MHY_26830.
Nicotinate D-ribonucleotide => Nicotinate D-ribonucleoside. Nicotinate D-ribonucleotide + H2O <=> Nicotinate D-ribonucleoside + Orthophosphate (R03346, EC 3.1.3.5). Catalysed by 5'/3'-nucleotidase: MHY_23110; 5'-nucleotidase / UDP-sugar diphosphatase: MHY_18610.
Nicotinate D-ribonucleoside <=> Nicotinate. Nicotinate D-ribonucleoside + Orthophosphate <=> Nicotinate + alpha-D-Ribose 1-phosphate + H+ (R02295, EC 2.4.2.1). Catalysed by purine-nucleoside phosphorylase: MHY_28570.
Nicotinamide D-ribonucleotide <=> NAD+. ATP + Nicotinamide D-ribonucleotide <=> Diphosphate + NAD+ (R00137, EC 2.7.7.18). Catalysed by nicotinate-nucleotide adenylyltransferase: MHY_23270.
NAD+ => NADP+. ATP + NAD+ <=> ADP + NADP+ (R00104, EC 2.7.1.23). Catalysed by NAD+ kinase: MHY_09700.
Nicotinamide D-ribonucleotide => Nicotinamide-beta-riboside. Nicotinamide D-ribonucleotide + H2O <=> Nicotinamide-beta-riboside + Orthophosphate (R02323, EC 3.1.3.5). Catalysed by 5'/3'-nucleotidase: MHY_23110; 5'-nucleotidase / UDP-sugar diphosphatase: MHY_18610.
Nicotinamide-beta-riboside <=> Nicotinamide. Nicotinamide-beta-riboside + Orthophosphate <=> Nicotinamide + alpha-D-Ribose 1-phosphate (R02294, EC 2.4.2.1). Catalysed by purine-nucleoside phosphorylase: MHY_28570.

The pathway described above: Nicotinate and nicotinamide metabolism - Megamonas hypermegale
KEGG pathway mhg00760
Class: Metabolism > Metabolism of cofactors and vitamins

## Modules complete in this genome
NAD biosynthesis, aspartate => quinolinate => NAD (M00115)
